A KEGG organism pathway
Organism: Sulfodiicoccus acidiphilus (Prokaryotes > Archaea > Thermoproteota > Sulfodiicoccus)
Genes are placed on KEGG's reference pathway by orthology. The organism may not use every step.

[Reactions]
- 3-[(3aS,4S,5R,7aS)-5-Hydroxy-7a-methyl-1-oxooctahydro-1H-inden-4-yl]-3-oxopropanoyl-CoA => Acetyl-CoA + (3aS,4S,5R,7aS)-5-Hydroxy-7a-methyl-1-oxooctahydro-1H-indene-4-carboxyl-CoA. 3-[(3aS,4S,5R,7aS)-5-Hydroxy-7a-methyl-1-oxooctahydro-1H-inden-4-yl]-3-oxopropanoyl-CoA + CoA <=> (3aS,4S,5R,7aS)-5-Hydroxy-7a-methyl-1-oxooctahydro-1H-indene-4-carboxyl-CoA + Acetyl-CoA (R13479, EC 2.3.1.16). Catalysed by acetyl-CoA acyltransferase: HS1genome_0406.
- 9-Carboxy-6-methyl-3,7-dioxononanoyl-CoA => Acetyl-CoA + 7-Carboxy-4-methyl-5-oxoheptanoyl-CoA. 9-Carboxy-6-methyl-3,7-dioxononanoyl-CoA + CoA <=> 7-Carboxy-4-methyl-5-oxoheptanoyl-CoA + Acetyl-CoA (R13483, EC 2.3.1.16). Catalysed by acetyl-CoA acyltransferase: HS1genome_0406.
- 3,24-Dioxocholest-4-en-26-oyl-CoA => Propanoyl-CoA + 3-Oxochol-4-en-24-oyl-CoA. 3,24-Dioxocholest-4-en-26-oyl-CoA + CoA <=> 3-Oxochol-4-en-24-oyl-CoA + Propanoyl-CoA (R13467, EC 2.3.1.16). Catalysed by acetyl-CoA acyltransferase: HS1genome_0406.
- 3,22-Dioxochol-4-en-24-oyl-CoA => Acetyl-CoA + 3-Oxopregnene-20-carboxyl-CoA. 3,22-Dioxochol-4-en-24-oyl-CoA + CoA <=> 3-Oxopregnene-20-carboxyl-CoA + Acetyl-CoA (R13471, EC 2.3.1.16). Catalysed by acetyl-CoA acyltransferase: HS1genome_0406.

Name of this pathway: Steroid degradation - Sulfodiicoccus acidiphilus
KEGG pathway sacd00984
Class: Metabolism > Xenobiotics biodegradation and metabolism
